Organism: Thellungiella parvula
Source: PlantRegMap
Method: promoter motif matches that lie in conserved elements or pass the FunTFBS conservation filter

Targets with a functional binding site (FunTFBS) (18):
Tp1g03620, Tp1g33770, Tp2g14610, Tp2g23750, Tp2g29120, Tp3g08100, Tp3g29720, Tp4g00070, Tp4g21080, Tp4g21950, Tp5g13540, Tp5g18210, Tp6g34920, Tp7g04930, Tp7g12340, Tp7g21160, Tp7g32860, Tp7g34580

Targets with a motif in a conserved element (76):
Tp1g11650 Tp7g18240 Tp3g08870 Tp4g29030 Tp6g30460 Tp7g35280 Tp6g19280 Tp3g03470 Tp1g26220 Tp2g16770 Tp5g20320 Tp1g11660 Tp5g25530 Tp3g08430 Tp1g27150 Tp1g18910 Tp1g04850 Tp6g23680 Tp6g25640 Tp6g15100 Tp7g21360 Tp2g28220 Tp3g01320 Tp6g34850 Tp6g18620
Tp7g29210 Tp5g24800 Tp2g28190 Tp4g00180 Tp3g01850 Tp4g21070 Tp2g14890 Tp6g30920 Tp5g22670 Tp1g19010 Tp3g20680 Tp5g09660 Tp2g27900 Tp5g29390 Tp7g30460 Tp3g05880 Tp4g22940 Tp7g07650 Tp6g36920 Tp5g10410 Tp3g17600 Tp2g20760 Tp3g29670 Tp3g16780 Tp5g16590
Tp6g00620 Tp5g05270 Tp5g26720 Tp5g35030 Tp4g23320 Tp6g02370 Tp1g05530 Tp3g10510 Tp7g00260 Tp4g10640 Tp7g21760 Tp7g21980 Tp7g28930 Tp4g00220 Tp2g20770 Tp6g27470 Tp6g19750 Tp5g17930 Tp4g21830 Tp4g23710 Tp2g03440 Tp7g00750 Tp6g30930 Tp1g00400 Tp1g39050
Tp5g26310

Regulon: Tp1g34840 targets
